One subsystem of EMBL GEMs Lutimaribacter saemankumensis DSM 28010, a genome-scale metabolic model of Lutimaribacter saemankumensis DSM 28010: 20 reactions and 21 genes.
The model file names no subsystems; reactions are grouped by the subsystem or pathway that their identifiers have in BiGG, VMH, KEGG or MetaCyc, so a group may be only a fragment of its pathway.

- L-Aspartate + GTP + IMP -> N6-(1,2-Dicarboxyethyl)-AMP + GDP + 2 H+ + Phosphate in the cytosol. Adenylosuccinate synthase (EC 6.3.4.4), encoded by WP_090028188.1.
- N6-(1,2-Dicarboxyethyl)-AMP <-> AMP + Fumarate in the cytosol. Adenylsuccinate lyase (EC 4.3.2.2), encoded by WP_090026313.1.
- (S)-2-[5-Amino-1-(5-phospho-D-ribosyl)imidazole-4-carboxamido]succinate <-> 5-Amino-1-(5-Phospho-D-ribosyl)imidazole-4-carboxamide + Fumarate in the cytosol. Adenylosuccinate lyase (EC 4.3.2.2), encoded by WP_090026313.1.
- 10-Formyltetrahydrofolate + 5-Amino-1-(5-Phospho-D-ribosyl)imidazole-4-carboxamide <-> 5-Formamido-1-(5-phospho-D-ribosyl)imidazole-4-carboxamide + 5,6,7,8-Tetrahydrofolate in the cytosol. Phosphoribosylaminoimidazolecarboxamide formyltransferase (EC 2.1.2.3), encoded by WP_090028937.1.
- H2O + IMP <-> 5-Formamido-1-(5-phospho-D-ribosyl)imidazole-4-carboxamide in the cytosol. IMP cyclohydrolase (EC 3.5.4.10), encoded by WP_090028937.1.
- 10-Formyltetrahydrofolate + N1-(5-Phospho-D-ribosyl)glycinamide <-> N2-Formyl-N1-(5-phospho-D-ribosyl)glycinamide + H+ + 5,6,7,8-Tetrahydrofolate in the cytosol. Phosphoribosylglycinamide formyltransferase (EC 2.1.2.2), encoded by WP_090025770.1.
- ATP + N2-Formyl-N1-(5-phospho-D-ribosyl)glycinamide + L-Glutamine + H2O -> ADP + 2-(Formamido)-N1-(5-phospho-D-ribosyl)acetamidine + L-Glutamate + H+ + Phosphate in the cytosol. Phosphoribosylformylglycinamidine synthase (EC 6.3.5.3), encoded by WP_090025645.1 or WP_090026044.1.
- ATP + 2-(Formamido)-N1-(5-phospho-D-ribosyl)acetamidine -> ADP + 5-amino-1-(5-phospho-D-ribosyl)imidazole + 2 H+ + Phosphate in the cytosol. Phosphoribosylaminoimidazole synthase (EC 6.3.3.1), encoded by WP_090025768.1.
- L-Aspartate + Carbamoyl phosphate -> N-Carbamoyl-L-aspartate + H+ + Phosphate in the cytosol. Aspartate carbamoyltransferase (EC 2.1.3.2), encoded by WP_090027992.1.
- (S)-Dihydroorotate + H2O <-> N-Carbamoyl-L-aspartate + H+ in the cytosol. Dihydroorotase (EC 3.5.2.3), encoded by WP_090026360.1 or WP_090027987.1.
- ATP + L-Glutamine + H2O + UTP -> ADP + CTP + L-Glutamate + 2 H+ + Phosphate in the cytosol. CTP synthase (glutamine) (EC 6.3.4.2), encoded by WP_090028182.1.
- (S)-Dihydroorotate + O2 -> Hydrogen peroxide + Orotate in the cytosol. Dihydoorotic acid dehydrogenase  irreversible (EC 1.3.99.11), no gene assigned.
- Orotidine 5'-phosphate + Diphosphate <-> Orotate + 5-Phospho-alpha-D-ribose 1-diphosphate in the cytosol. Orotate phosphoribosyltransferase (EC 2.4.2.10), encoded by WP_090026362.1.
- L-Glutamine + H2O + 5-Phospho-alpha-D-ribose 1-diphosphate -> L-Glutamate + Diphosphate + 5-Phospho-beta-D-ribosylamine in the cytosol. Glutamine phosphoribosyldiphosphate amidotransferase (EC 2.4.2.14), encoded by WP_090026383.1.
- ATP + Glycine + 5-Phospho-beta-D-ribosylamine <-> ADP + N1-(5-Phospho-D-ribosyl)glycinamide + H+ + Phosphate in the cytosol. Phosphoribosylglycinamide synthase (EC 6.3.4.13), encoded by WP_090025768.1 or WP_090026695.1.
- H2O + IMP + NAD+ -> H+ + NADH + Xanthosine 5'-phosphate in the cytosol. IMP dehydrogenase (EC 1.1.1.205), encoded by WP_090029987.1.
- ATP + Ammonium + Xanthosine 5'-phosphate -> AMP + GMP + 2 H+ + Diphosphate in the cytosol. GMP synthase (EC 6.3.5.2), encoded by WP_090028170.1.
- ATP + L-Glutamine + H2O + Xanthosine 5'-phosphate -> AMP + L-Glutamate + GMP + 2 H+ + Diphosphate in the cytosol. GMP synthase (EC 6.3.5.2), encoded by WP_090025545.1 or WP_090025746.1 or WP_090027675.1 or WP_090028170.1.
- H+ + Orotidine 5'-phosphate -> CO2 + UMP in the cytosol. Orotidine-5'-phosphate decarboxylase (EC 4.1.1.23), encoded by WP_090028646.1.
- 5-amino-1-(5-phospho-D-ribosyl)imidazole-4-carboxylate + L-Aspartate + ATP -> (S)-2-[5-Amino-1-(5-phospho-D-ribosyl)imidazole-4-carboxamido]succinate + ADP + H+ + Phosphate in the cytosol. Phosphoribosylaminoimidazolesuccinocarboxamide synthase (EC 6.3.2.6), encoded by WP_090026048.1.

Genes: WP_090026313.1, WP_090028188.1, WP_090028937.1, WP_090027992.1, WP_090028182.1, WP_090026360.1, WP_090027987.1, WP_090025770.1, WP_090026383.1, WP_090028170.1, WP_090025545.1, WP_090025746.1, WP_090027675.1, WP_090029987.1, WP_090028646.1, WP_090026362.1, WP_090025768.1, WP_090026695.1, WP_090026048.1, WP_090025645.1, WP_090026044.1

Subsystem: Purine and Pyrimidine Biosynthesis